Target: CDK15
Organism: Homo sapiens
Evidence: text mining, prediction, high-throughput screens or automatic expansion of pathway diagrams; not curated as such by hand
Identifier: Q96Q40
Protein name: Cyclin-dependent kinase 15

Text-mined or predicted regulation:
- Transcription factors without a cited paper, each regulates transcription of CDK15: BCL11A, CTBP2, EP300, HDAC2, MAX, NANOG, POU5F1, RAD21, RXRA, SP1, TCF12 [ENCODE-distal]; CTCF, EGR1, FOS, FOXA1, GATA3, MITF, PRDM14, STAT1, TAL1, TFAP2C [PAZAR, DoRothEA confidence D]; EOMES, HNF1B [ReMap, DoRothEA confidence D]; GATA2 [ARACNe-GTEx, PAZAR, DoRothEA confidence D]